Ectoine biosynthesis in Halomonas icarae

Class: Amine and polyamine biosynthesis. Proteins placed by automatic annotation (unreviewed entries).

Sub-pathway: L-ectoine from L-aspartate 4-semialdehyde
Step 1 of 3: diaminobutyrate--2-oxoglutarate transaminase (EC 2.6.1.76). Genes: ectB (GRB80_04980, A0A7X4VZB8)
  L-2,4-diaminobutanoate + 2-oxoglutarate = L-aspartate 4-semialdehyde + L-glutamate [RHEA:11160]
Step 2 of 3: diaminobutyrate acetyltransferase (EC 2.3.1.178). Genes: ectA (GRB80_04975, A0A7X4VXW8)
  L-2,4-diaminobutanoate + acetyl-CoA = (2S)-4-acetamido-2-aminobutanoate + CoA + H(+) [RHEA:16901]
Step 3 of 3: ectoine synthase (EC 4.2.1.108). Genes: ectC (GRB80_04985, A0A7X5ALV3)
  (2S)-4-acetamido-2-aminobutanoate = L-ectoine + H2O [RHEA:17281]
